# Other types of O-glycan biosynthesis - Natator depressus (flatback sea turtle)
KEGG pathway nds00514
Organism: Natator depressus (flatback sea turtle) (Eukaryotes > Animals > Reptiles > Testudines)
Genes are placed on KEGG's reference pathway by orthology. The organism may not use every step.
Only part of this genome's gene assignments is listed here.
Class: Metabolism > Glycan biosynthesis and metabolism

[Reactions]
- UDP-alpha-D-galactose + Procollagen 5-hydroxy-L-lysine <=> UDP + 5-(D-Galactosyloxy)-L-lysine-procollagen (R03380, EC 2.4.1.50). Catalysed by collagen beta-1,O-galactosyltransferase: COLGALT1 (141975065), COLGALT2 (141992849).
- UDP-D-galactose + Tn antigen <=> UDP + Thomsen-Friedenreich antigen (R05908, EC 2.4.1.122). Catalysed by glycoprotein-N-acetylgalactosamine 3-beta-galactosyltransferase: 141974980, 141975107.
- Dolichyl phosphate D-mannose + [Protein]-L-serine <=> Dolichyl phosphate + G13027 (R07620, EC 2.4.1.109). Catalysed by dolichyl-phosphate-mannose-protein mannosyltransferase: POMT2 (141989399), POMT1 (141999876).
- GDP-L-fucose + [Protein]-L-serine <=> GDP + G13052 (R09295, EC 2.4.1.221). Catalysed by peptide-O-fucosyltransferase: POFUT2 (141995661), POFUT1 (141997852).
- UDP-N-acetyl-D-glucosamine + G13052 <=> UDP + G13053 (R09296, EC 2.4.1.222). Catalysed by fringe: MFNG (141985844), LFNG (141994811), RFNG (141998688).
- CMP-N-acetylneuraminate + G13054 <=> CMP + G05914 (R09297, EC 2.4.3.6). Catalysed by N-acetyllactosaminide alpha-2,3-sialyltransferase (sialyltransferase 6): ST3GAL3 (141992611).
- CMP-N-acetylneuraminate + G13054 <=> CMP + G10982 (R09298, EC 2.4.3.1). Catalysed by beta-galactoside alpha-2,6-sialyltransferase (sialyltransferase 2): ST6GAL2 (141994245).
- UDP-D-galactose + G13053 <=> UDP + G13054 (R09299, EC 2.4.1.-). Catalysed by beta-1,4-galactosyltransferase 1: B4GALT1 (141987865); beta-1,4-galactosyltransferase 2: B4GALT2 (141992607).
- UDP-N-acetyl-D-glucosamine + [Protein]-L-serine <=> UDP + G12573 (R09304, EC 2.4.1.255). Catalysed by protein O-GlcNAc transferase: OGT (141993307); EGF domain-specific O-GlcNAc transferase: EOGT (141990375).
- UDP-D-glucose + [Protein]-L-serine <=> UDP + G13051 (R09315, EC 2.4.1.376). Catalysed by EGF-domain serine glucosyl/xylosyltransferase: POGLUT1 (141998924).
- UDP-D-glucose + G13052 <=> UDP + G10981 (R09316, EC 2.4.1.-). Catalysed by UDP-glucose:O-linked fucose beta-1,3-glucosyltransferase: B3GLCT (141991153).
- UDP-D-xylose + G03532 <=> UDP + G10913 (R12637, EC 2.4.2.62). Catalysed by xylosyl alpha-1,3-xylosyltransferase: XXYLT1 (141993735).
